Sulfur metabolism - Beta vulgaris (sugar beet)
KEGG pathway bvg00920
Organism: Beta vulgaris (sugar beet) (Eukaryotes > Plants > Eudicots > Goosefoot family)
Derived from the reference map by orthology, which does not show that the pathway is active here.
Class: Metabolism > Energy metabolism

Sulfur is an essential element for life and the metabolism of organic sulfur compounds plays an important role in the global sulfur cycle. Sulfur occurs in various oxidation states ranging from +6 in sulfate to -2 in sulfide (H2S). Sulfate reduction can occur in both an energy consuming assimilatory pathway and an energy producing dissimilatory pathway. The assimilatory pathway, which is found in a wide range of organisms, produces reduced sulfur compounds for the biosynthesis of S-containing amino acids and does not lead to direct excretion of sulfide. In the dissimilatory pathway, which is restricted to obligatory anaerobic bacterial and archaeal lineages, sulfate (or sulfur) is the terminal electron acceptor of the respiratory chain producing large quantities of inorganic sulfide. Both pathways start from the activation of sulfate by reaction with ATP to form adenylyl sulfate (APS). In the assimilatory pathway APS is converted to 3'-phosphoadenylyl sulfate (PAPS) and then reduced to sulfite, and sulfite is further reduced to sulfide by the assimilatory sulfite reductase. In the dissimilatory pathway APS is directly reduced to sulfite, and sulfite is further reduced to sulfide by the dissimilatory sulfite reductase. The capacity for oxidation of sulfur is quite widespread among bacteria and archaea, comprising phototrophs and chemolithoautotrophs. The SOX (sulfur-oxidation) system is a well-known sulfur oxidation pathway and is found in both photosynthetic and non-photosynthetic sulfur-oxidizing bacteria. Green sulfur bacteria and purple sulfur bacteria carry out anoxygenic photosynthesis with reduced sulfur compounds such as sulfide and elemental sulfur, as well as thiosulfate (in some species with the SOX system), as the electron donor for photoautotrophic growth. In some chemolithoautotrophic sulfur oxidizers (such as Thiobacillus denitrificans), it has been suggested that dissimilatory sulfur reduction enzymes operate in the reverse direction, forming a sulfur oxidation pathway from sulfite to APS and then to sulfate.

[Assimilatory sulfate reduction, plants, sulfate => H2S (module M00987, complete in this genome)]
(1) Sulfate <=> Adenylyl sulfate. ATP + Sulfate <=> Diphosphate + Adenylyl sulfate (R00529, EC 2.7.7.4). Catalysed by 3'-phosphoadenosine 5'-phosphosulfate synthase: 104905788, 104884601.
(2) Adenylyl sulfate => Sulfite. AMP + Sulfite + Glutathione disulfide <=> Adenylyl sulfate + 2 Glutathione (R05717, EC 1.8.4.9). Catalysed by adenylyl-sulfate reductase (glutathione): 104900978.
(3) Sulfite <=> Hydrogen sulfide. Hydrogen sulfide + 6 Oxidized ferredoxin + 3 H2O <=> Sulfite + 6 Reduced ferredoxin + 6 H+ (R00859, EC 1.8.7.1). Catalysed by sulfite reductase (ferredoxin): 104889997.

[Cysteine biosynthesis, serine => cysteine (module M00021, complete in this genome)]
(1) L-Serine => O-Acetyl-L-serine. L-Serine + Acetyl-CoA <=> O-Acetyl-L-serine + CoA (R00586, EC 2.3.1.30). Catalysed by serine O-acetyltransferase: 104891831, 104891296.
(2) O-Acetyl-L-serine + Hydrogen sulfide => L-Cysteine. O-Acetyl-L-serine + Hydrogen sulfide <=> L-Cysteine + Acetate (R00897, EC 2.5.1.47). Catalysed by cysteine synthase: 104890968, 104890969, 104889016, 104891845; L-3-cyanoalanine synthase/ cysteine synthase: LOC104887240 (104887240).

[Further reactions]
* Adenylyl sulfate => 3'-Phosphoadenylyl sulfate. ATP + Adenylyl sulfate <=> ADP + 3'-Phosphoadenylyl sulfate (R00509, EC 2.7.1.25). Catalysed by adenylylsulfate kinase: 104888709, 104894954; 3'-phosphoadenosine 5'-phosphosulfate synthase: 104905788, 104884601.
* Sulfate <=> Adenylyl sulfate. ADP + Sulfate <=> Orthophosphate + Adenylyl sulfate (R00530, EC 2.7.7.5). Catalysed by sulfate adenylyltransferase (ADP) / adenylylsulfatase: 104907851.
* Adenylyl sulfate => Sulfate. Adenylyl sulfate + H2O <=> AMP + Sulfate (R00531, EC 3.6.2.1). Catalysed by sulfate adenylyltransferase (ADP) / adenylylsulfatase: 104907851.
* 3'-Phosphoadenylyl sulfate => Adenylyl sulfate. 3'-Phosphoadenylyl sulfate + H2O <=> Adenylyl sulfate + Orthophosphate (R00508, EC 3.1.3.7). Catalysed by 3'(2'), 5'-bisphosphate nucleotidase: 104891587, 104909093, 104900533; 3'(2'), 5'-bisphosphate nucleotidase / inositol polyphosphate 1-phosphatase: 104895417.
* Sulfite => Sulfate. Sulfite + Oxygen + H2O <=> Sulfate + Hydrogen peroxide (R00533, EC 1.8.3.1). Catalysed by sulfite oxidase: 104895349.
* O-Succinyl-L-homoserine + Hydrogen sulfide => Succinate + L-Homocysteine. O-Succinyl-L-homoserine + Hydrogen sulfide <=> L-Homocysteine + Succinate (R01288, EC 2.5.1.48). Catalysed by cystathionine gamma-synthase: 104887321.
* S-Sulfanylglutathione => Sulfite. S-Sulfanylglutathione + Oxygen + H2O <=> Glutathione + Sulfite (R08678, EC 1.13.11.18). Catalysed by sulfur dioxygenase: 104907336.
* Methanethiol => Hydrogen sulfide. Methanethiol + Oxygen + H2O <=> Hydrogen sulfide + Formaldehyde + Hydrogen peroxide (R01851, EC 1.8.3.4). Catalysed by methanethiol oxidase: 104889770.
* Thiosulfate => Sulfite. Thiosulfate + Cyanide ion <=> Sulfite + Thiocyanate (R01931, EC 2.8.1.1). Catalysed by thiosulfate/3-mercaptopyruvate sulfurtransferase: 104887101.

[Compounds on the reference map, across all species]
Acetate; Succinate; 3'-Phosphoadenylyl sulfate; Adenosine 3',5'-bisphosphate; Sulfate; L-Serine; Acetaldehyde; Sulfur; Sulfite; L-Cysteine; L-Homocysteine; Adenylyl sulfate; Taurine; L-Homoserine; Hydrogen sulfide; Thiosulfate; Methanethiol; Dimethyl sulfide; O-Acetyl-L-serine; O-Succinyl-L-homoserine; Trithionate; Tetrathionate; 2-(Methylthio)ethanesulfonate; S,S-Dimethyl-beta-propiothetin; 3-(Methylthio)propanoate; Dimethyl sulfone; Dimethyl sulfoxide; Methanesulfonic acid; Alkanesulfonate; S-Sulfanylglutathione; Polysulfide; 3-(Methylthio)propanoyl-CoA; 3-(Methylthio)acryloyl-CoA; Protein-trisulfide

[Modules complete in this genome]
* Cysteine biosynthesis, serine => cysteine (M00021)
* Assimilatory sulfate reduction, plants, sulfate => H2S (M00987)

[Related pathways]
* Glycine, serine and threonine metabolism; Cysteine and methionine metabolism
